UDP-N-acetylgalactosamine biosynthesis

Organism: Corchorus capsularis
Source: Plant Reactome R-CCP-1119386; GO: UDP-N-acetylgalactosamine biosynthetic process (GO:0019277)

Inferred computationally, by protein orthology, from the curated rice pathway; names of forms and residue numbers follow that pathway's proteins.

Part of: Secondary metabolism

Steps in order:

(1) Glucosamine-phosphate N-acetyltransferase
Inputs: Ac-CoA + GlcN6P
Outputs: CoA-SH + AcGlcN6P
Location: cytosol
Catalyst: CCACVL1_12022, glucosamine 6-phosphate N-acetyltransferase activity (EC 2.3.1.4)
Where:
  Ac-CoA = acetyl-CoA(4-)
  GlcN6P = alpha-D-glucosamine 6-phosphate(1-)
  CoA-SH = coenzyme A(4-)
  AcGlcN6P = N-acetyl-D-glucosamine 6-phosphate(2-)
Leads to: step 2

(2) Phosphoacetylglucosamine mutase
Inputs: AcGlcN6P
Outputs: AcGlcN1P
Location: cytosol
Catalyst: CCACVL1_16469, phosphoacetylglucosamine mutase activity (EC 5.4.2.3)
Where:
  AcGlcN1P = N-acetyl-alpha-D-glucosamine 1-phosphate(2-)

Participating genes (2): CCACVL1_12022, CCACVL1_16469